7,8-dihydroneopterin triphosphate biosynthesis in Jiangella aurantiaca

Class: Cofactor biosynthesis. Proteins placed by automatic annotation (unreviewed entries).

Sub-pathway: 7,8-dihydroneopterin triphosphate from GTP
Step 1 of 1: GTP cyclohydrolase I (EC 3.5.4.16). Genes: folE (E1262_09895, A0A4R5ADJ8), folE (E1262_15365, A0A4V2YSB9)
  GTP + H2O = 7,8-dihydroneopterin 3'-triphosphate + formate + H(+) [RHEA:17473]
